# Nucleotide metabolism > purines > catabolism > xanthine dehydrogenase (XDH)

Organism: Cardamine hirsuta
Source: MapMan bin assignment (PLAZA 5.0)

Genes assigned to this bin (2):
- CARHR243170
- CARHR250380

Identifier: 6.1.5.4
Parent bin: Nucleotide metabolism > purines > catabolism
